Organism: Ananas comosus
Source: MapMan bin assignment (PLAZA 5.0)

Genes assigned to this bin (1):
- Aco025623

MapMan bin: Photosynthesis > photophosphorylation > cytochrome b6/f complex > assembly > CCB cytochrome b6 maturation system (system IV) > assembly factor (CCB4)
Identifier: 1.1.2.9.1.4
Parent bin: Photosynthesis > photophosphorylation > cytochrome b6/f complex > assembly > CCB cytochrome b6 maturation system (system IV)
